MapMan bin: Nutrient uptake > transition metal homeostasis > regulation > regulatory protein (SPL7) of copper homeostasis
Species: Manihot esculenta
Database: MapMan bin assignment (MapMan store resource 540)
Identifier: 25.4.2.1
Parent bin: Nutrient uptake > transition metal homeostasis > regulation

Genes assigned to this bin (2):
- LOC110611236 (squamosa promoter-binding-like protein 7)
- LOC110601790 (squamosa promoter-binding-like protein 7)
